MapMan bin: Cellular respiration > tricarboxylic acid cycle > mitochondrial NAD-dependent malic enzyme
Species: Sorghum bicolor
Database: MapMan bin assignment (PLAZA 5.0)
Identifier: 2.3.9
Parent bin: Cellular respiration > tricarboxylic acid cycle

Genes assigned to this bin (2):
- LOC8067080 (NAD-dependent malic enzyme 59 kDa isoform, mitochondrial)
- LOC8077468 (NAD-dependent malic enzyme 62 kDa isoform, mitochondrial)
